Organism: Rattus norvegicus (translated from human by orthology)

Regulation collected from pathway and interaction resources:
1. Binding partners, no direction known: A6I047 [BioGRID, HINT; PMID 33168788, 16949367, 31686031, 31693911, 31819272, 33961781, 35271311]

Target: A6IYB1
Identifier: A6IYB1